AMP biosynthesis via salvage pathway in Micromonospora parathelypteridis

Class: Purine metabolism. Proteins placed by automatic annotation (unreviewed entries).

Sub-pathway: AMP from ADP
Step 1 of 1: adenylate kinase (EC 2.7.4.3). Genes: adk (HNR20_002098, A0A840VKW2)
  AMP + ATP = 2 ADP [RHEA:12973]

Sub-pathway: AMP from adenine
Step 1 of 1: adenine phosphoribosyltransferase (EC 2.4.2.7). Genes: apt (HNR20_004969, A0A840W333)
  AMP + diphosphate = 5-phospho-alpha-D-ribose 1-diphosphate + adenine [RHEA:16609]
